Organism: Trochodendron aralioides
Source: MapMan bin assignment (PLAZA 5.0)

Genes assigned to this bin (2):
- TAR383G0578
- TAR626G1173

MapMan bin: Multi-process regulation > circadian clock system > evening element regulation > Evening Complex (EC) > component ELF3
Identifier: 27.1.6.3.2
Parent bin: Multi-process regulation > circadian clock system > evening element regulation > Evening Complex (EC)
